Spermidine biosynthesis in Aquicoccus porphyridii

Class: Amine and polyamine biosynthesis. Proteins placed by automatic annotation (unreviewed entries).

Sub-pathway: spermidine from putrescine
Step 1 of 1: spermidine synthase (EC 2.5.1.16). Genes: speE (FLO80_01405, A0A5A9ZUI8)
  S-adenosyl 3-(methylsulfanyl)propylamine + putrescine = S-methyl-5'-thioadenosine + spermidine + H(+) [RHEA:12721]
